A KEGG organism pathway
Organism: Pseudoduganella chitinolytica (Prokaryotes > Bacteria > Betaproteobacteria > Pseudoduganella)
Derived from the reference map by orthology, which does not show that the pathway is active here.

Reactions:
  1D-myo-Inositol 3-phosphate => myo-Inositol. 1D-myo-Inositol 3-phosphate + H2O <=> myo-Inositol + Orthophosphate (R01187, EC 3.1.3.25). Catalysed by myo-inositol-1(or 4)-monophosphatase: PX653_11805.
  1-Phosphatidyl-D-myo-inositol => Inositol 1-phosphate. 1-Phosphatidyl-D-myo-inositol + H2O <=> Inositol 1-phosphate + 1,2-Diacyl-sn-glycerol (R03332, EC 3.1.4.3). Catalysed by phospholipase C: PX653_19590.
  Inositol 1-phosphate => myo-Inositol. Inositol 1-phosphate + H2O <=> myo-Inositol + Orthophosphate (R01185, EC 3.1.3.25). Catalysed by myo-inositol-1(or 4)-monophosphatase: PX653_11805.
  3-Oxopropanoate => Acetyl-CoA. 3-Oxopropanoate + CoA + NAD+ <=> Acetyl-CoA + CO2 + NADH + H+ (R00705, EC 1.2.1.18, 1.2.1.27). Catalysed by malonate-semialdehyde dehydrogenase (acetylating) / methylmalonate-semialdehyde dehydrogenase: PX653_15375.
  3-Oxopropanoate => Acetyl-CoA. 3-Oxopropanoate + CoA + NADP+ <=> Acetyl-CoA + CO2 + NADPH + H+ (R00706, EC 1.2.1.18). Catalysed by malonate-semialdehyde dehydrogenase (acetylating) / methylmalonate-semialdehyde dehydrogenase: PX653_15375.
  Glycerone phosphate => D-Glyceraldehyde 3-phosphate. D-Glyceraldehyde 3-phosphate <=> Glycerone phosphate (R01015, EC 5.3.1.1). Catalysed by triosephosphate isomerase (TIM): tpiA (PX653_02265).
  myo-Inositol 4-phosphate => myo-Inositol. myo-Inositol 4-phosphate + H2O <=> myo-Inositol + Orthophosphate (R01186, EC 3.1.3.25). Catalysed by myo-inositol-1(or 4)-monophosphatase: PX653_11805.
  Phytic acid => D-myo-Inositol 1,2,4,5,6-pentakisphosphate. Phytic acid + H2O <=> D-myo-Inositol 1,2,4,5,6-pentakisphosphate + Orthophosphate (R03371, EC 3.1.3.8). Catalysed by 3-phytase: PX653_06660.

The pathway described above: Inositol phosphate metabolism - Pseudoduganella chitinolytica
KEGG pathway tct00562
Class: Metabolism > Carbohydrate metabolism
